Methionine Metabolism in Moritella viscosa
Subsystem of EMBL GEMs Moritella viscosa, a genome-scale metabolic model of Moritella viscosa. It holds 16 reactions and 14 genes.
The model file names no subsystems; reactions are grouped by the subsystem or pathway that their identifiers have in BiGG, VMH, KEGG or MetaCyc, so a group may be only a fragment of its pathway.

1. Homoserine O trans acetylase, EC 2.3.1.31
   Acetyl-CoA + L-Homoserine ⇌ CoA + O Acetyl L homoserine  (cytosol)
   Genes: WP_082276101.1

2. O acetylhomoserine  thiol  lyase, EC 2.5.1.49
   Hydrogen sulfide + O Acetyl L homoserine → Acetate + H+ + L-Homocysteine  (cytosol)
   Genes: WP_045108673.1

3. Methionine synthase, EC 2.1.1.13
   5-Methyltetrahydrofolate + L-Homocysteine → H+ + L-Methionine + 5,6,7,8-Tetrahydrofolate  (cytosol)
   Genes: metE [WP_045109938_1] or WP_082276055.1

4. Methionine adenosyltransferase, EC 2.5.1.6
   ATP + H2O + L-Methionine → S-Adenosyl-L-methionine + Phosphate + Diphosphate  (cytosol)
   Genes: WP_045111600.1

5. Cytosine 5 methyltransferase, EC 2.1.1.37
   S-Adenosyl-L-methionine + Cytosine ⇌ S-Adenosyl-L-homocysteine + H+ + 5-Methylcytosine  (cytosol)

6. S-adenosylhomocysteine nucleosidase, EC 3.2.2.9
   S-Adenosyl-L-homocysteine + H2O → Adenine + S-Ribosyl-L-homocysteine  (cytosol)
   Genes: mtnN [WP_045111521_1]

7. S-ribosylhomocysteine cleavage enzyme, EC 4.4.1.21
   S-Ribosyl-L-homocysteine → 4,5-dihydroxy-2,3-pentanedione + L-Homocysteine  (cytosol)
   Genes: luxS [WP_045108941_1]

8. 4,5-dihydroxy-2,3-pentanedione cyclization (spontaneous)
   4,5-dihydroxy-2,3-pentanedione → H2O + 4-hydroxy-5-methyl-3(2H)-furanone  (cytosol)
   Genes: none (spontaneous)

9. METS, EC 2.1.1.13
   5-Methyltetrahydrofolate + L-Homocysteine → L-Methionine + 5,6,7,8-Tetrahydrofolate  (cytosol)
   Genes: metE [WP_045109938_1] or WP_082276055.1

10. Methionine oxidation (spontaneous)
   Hydrogen peroxide + L-Methionine → H2O + L-Methionine Sulfoxide  (cytosol)
   Genes: none (spontaneous)

11. L-methionine-S-oxide reductase, EC 1.8.4.14
   L-Methionine Sulfoxide + Reduced thioredoxin → H2O + L-Methionine + Oxidized thioredoxin  (cytosol)
   Genes: (trxA [WP_045108539_1] and msrA [WP_082276039_1]) or (BT797_RS04175 [WP_045111295_1] and msrA [WP_082276039_1])

12. Methionine oxidation 2 (spontaneous)
   Hydrogen peroxide + L-Methionine → H2O + L-methionine-R-sulfoxide  (cytosol)
   Genes: none (spontaneous)

13. L-methionine-R-sulfoxide reductase, EC 1.8.4.14
   L-methionine-R-sulfoxide + Reduced thioredoxin → H2O + L-Methionine + Oxidized thioredoxin  (cytosol)
   Genes: msrB [WP_045109491_1] or (trxA [WP_045108539_1] and msrB [WP_045109491_1]) or (msrB [WP_045109491_1] and BT797_RS04175 [WP_045111295_1])

14. Homoserine O-succinyltransferase, EC 2.3.1.46
   L-Homoserine + Succinyl-CoA → CoA + O-Succinyl-L-homoserine  (cytosol)
   Genes: metA [WP_045112093_1]

15. O-succinylhomoserine lyase (L-cysteine), EC 2.5.1.48
   L-Cysteine + O-Succinyl-L-homoserine → L-Cystathionine + H+ + Succinate  (cytosol)
   Genes: metB [WP_045109350_1]

16. Cystathionine b-lyase, EC 4.4.1.8
   L-Cystathionine + H2O → L-Homocysteine + Ammonium + Pyruvate  (cytosol)
   Genes: metC [WP_045111645_1]

Genes: mtnN, WP_045108673.1, metC, WP_082276101.1, metA, WP_045111600.1, metE, WP_082276055.1, trxA, msrA, BT797_RS04175, msrB, luxS, metB